Organism: Arabidopsis thaliana
Source: MapMan bin assignment (PLAZA 5.0)

Genes assigned to this bin (1):
- rpl16 (ribosomal protein L16)

MapMan bin: Protein biosynthesis > organelle machinery > mitochondrial ribosome > large ribosomal subunit proteome > component mtRPL16
Identifier: 17.7.1.1.15
Parent bin: Protein biosynthesis > organelle machinery > mitochondrial ribosome > large ribosomal subunit proteome
